Alginate biosynthesis in Leptospira ryugenii

Class: Glycan biosynthesis. Proteins placed by automatic annotation (unreviewed entries).

Other members. Genes: LPTSP4_02940 (A0A2P2DVY5)
